A KEGG organism pathway
Organism: Tatumella ptyseos (Prokaryotes > Bacteria > Enterobacteria > Tatumella)
The steps and any description are KEGG's general ones. This genome's genes are matched to them by orthology.

[Reactions]
- 3-Oxohexanoyl-CoA <=> Butanoyl-CoA + Acetyl-CoA. Acetyl-CoA + Butanoyl-CoA <=> CoA + 3-Oxohexanoyl-CoA (R01177, EC 2.3.1.9). Catalysed by acetyl-CoA C-acetyltransferase: phbA (NCTC11468_01908).
- Acetoacetyl-CoA <=> Acetyl-CoA. 2 Acetyl-CoA <=> CoA + Acetoacetyl-CoA (R00238, EC 2.3.1.9). Catalysed by acetyl-CoA C-acetyltransferase: phbA.
- Acyl-carrier protein + Long-chain fatty acid <=> Long-chain acyl-[acyl-carrier protein]. ATP + Long-chain fatty acid + Acyl-carrier protein <=> AMP + Diphosphate + Long-chain acyl-[acyl-carrier protein] (R01406, EC 6.2.1.20). Catalysed by acyl-[acyl-carrier-protein]-phospholipid O-acyltransferase / long-chain-fatty-acid--[acyl-carrier-protein] ligase: aas (NCTC11468_00840).
- Primary alcohol <=> Aldehyde. Primary alcohol + NAD+ <=> Aldehyde + NADH + H+ (R00623, EC 1.1.1.1). Catalysed by S-(hydroxymethyl)glutathione dehydrogenase / alcohol dehydrogenase: frmA (NCTC11468_03311); acetaldehyde dehydrogenase / alcohol dehydrogenase: adhE (NCTC11468_02038); alcohol dehydrogenase, propanol-preferring: adhA (NCTC11468_00995).
- Aldehyde <=> Fatty acid. Aldehyde + NAD+ + H2O <=> Fatty acid + NADH + H+ (R00631, EC 1.2.1.3). Catalysed by aldehyde dehydrogenase (NAD+): puuC_1 (NCTC11468_01854), puuC_3 (NCTC11468_02322).

This pathway is Fatty acid degradation - Tatumella ptyseos.
KEGG pathway tpty00071
Class: Metabolism > Lipid metabolism
